Phosphatidylcholine biosynthesis in Vombatus ursinus

Class: Phospholipid metabolism. Proteins placed by automatic annotation (unreviewed entries).

Sub-pathway: phosphatidylcholine from phosphocholine
Step 1 of 2: choline-phosphate cytidylyltransferase (EC 2.7.7.15). Genes: PCYT1A (A0A4X2KDX3), PCYT1B (A0A4X2KWD7)
  phosphocholine + CTP + H(+) = CDP-choline + diphosphate [RHEA:18997]

Not placed at a step:
Member: phosphatidylethanolamine N-methyltransferase (EC 2.1.1.17); phosphatidyl-N-methylethanolamine N-methyltransferase (EC 2.1.1.71). Genes: PEMT (A0A4X2KM31)
  a 1,2-diacyl-sn-glycero-3-phosphoethanolamine + S-adenosyl-L-methionine = a 1,2-diacyl-sn-glycero-3-phospho-N-methylethanolamine + S-adenosyl-L-homocysteine + H(+) [RHEA:11164]
  a 1,2-diacyl-sn-glycero-3-phospho-N-methylethanolamine + S-adenosyl-L-methionine = a 1,2-diacyl-sn-glycero-3-phospho-N,N-dimethylethanolamine + S-adenosyl-L-homocysteine + H(+) [RHEA:32735]
  a 1,2-diacyl-sn-glycero-3-phospho-N,N-dimethylethanolamine + S-adenosyl-L-methionine = a 1,2-diacyl-sn-glycero-3-phosphocholine + S-adenosyl-L-homocysteine + H(+) [RHEA:32739]
  1,2-di-(9Z-octadecenoyl)-sn-glycero-3-phospho-N,N-dimethylethanolamine + S-adenosyl-L-methionine = 1,2-di-(9Z-octadecenoyl)-sn-glycero-3-phosphocholine + S-adenosyl-L-homocysteine + H(+) [RHEA:70623]
  1,2-di-(9Z,12Z,15Z-octadecatrienoyl)-sn-glycero-3-phosphoethanolamine + S-adenosyl-L-methionine = 1,2-di-(9Z,12Z,15Z-octadecatrienoyl)-sn-glycero-3-phospho-N-methylethanolamine + S-adenosyl-L-homocysteine + H(+) [RHEA:70751]
  1-hexadecanoyl-2-(4Z,7Z,10Z,13Z,16Z,19Z-docosahexaenoyl)-sn-glycero-3-phospho-N,N-dimethylethanolamine + S-adenosyl-L-methionine = 1-hexadecanoyl-2-(4Z,7Z,10Z,13Z,16Z,19Z-docosahexaenoyl)-sn-glycero-3-phosphocholine + S-adenosyl-L-homocysteine + H(+) [RHEA:70771]
  1,2-di-(9Z,12Z,15Z-octadecatrienoyl)-sn-glycero-3-phospho-N,N-dimethylethanolamine + S-adenosyl-L-methionine = 1,2-di-(9Z,12Z,15Z-octadecatrienoyl)-sn-glycero-3-phosphocholine + S-adenosyl-L-homocysteine + H(+) [RHEA:70759]
  1,2-di-(9Z,12Z-octadecadienoyl)-sn-glycero-3-phospho-N-methylethanolamine + S-adenosyl-L-methionine = 1,2-di-(9Z,12Z-octadecadienoyl)-sn-glycero-3-phospho-N,N-dimethylethanolamine + S-adenosyl-L-homocysteine + H(+) [RHEA:70743]
  1,2-di-(9Z,12Z,15Z-octadecatrienoyl)-sn-glycero-3-phospho-N-methylethanolamine + S-adenosyl-L-methionine = 1,2-di-(9Z,12Z,15Z-octadecatrienoyl)-sn-glycero-3-phospho-N,N-dimethylethanolamine + S-adenosyl-L-homocysteine + H(+) [RHEA:70755]
  1,2-di-(9Z-octadecenoyl)-sn-glycero-3-phospho-N-methylethanolamine + S-adenosyl-L-methionine = 1,2-di-(9Z-octadecenoyl)-sn-glycero-3-phospho-N,N-dimethylethanolamine + S-adenosyl-L-homocysteine + H(+) [RHEA:46112]
  1-hexadecanoyl-2-(4Z,7Z,10Z,13Z,16Z,19Z-docosahexaenoyl)-sn-glycero-3-phospho-N-methylethanolamine + S-adenosyl-L-methionine = 1-hexadecanoyl-2-(4Z,7Z,10Z,13Z,16Z,19Z-docosahexaenoyl)-sn-glycero-3-phospho-N,N-dimethylethanolamine + S-adenosyl-L-homocysteine + H(+) [RHEA:70767]
  1-hexadecanoyl-2-(4Z,7Z,10Z,13Z,16Z,19Z-docosahexaenoyl)-sn-glycero-3-phosphoethanolamine + S-adenosyl-L-methionine = 1-hexadecanoyl-2-(4Z,7Z,10Z,13Z,16Z,19Z-docosahexaenoyl)-sn-glycero-3-phospho-N-methylethanolamine + S-adenosyl-L-homocysteine + H(+) [RHEA:70763]
  1,2-di-(9Z-octadecenoyl)-sn-glycero-3-phosphoethanolamine + S-adenosyl-L-methionine = 1,2-di-(9Z-octadecenoyl)-sn-glycero-3-phospho-N-methylethanolamine + S-adenosyl-L-homocysteine + H(+) [RHEA:70619]
  1,2-di-(9Z,12Z-octadecadienoyl)-sn-glycero-3-phospho-N,N-dimethylethanolamine + S-adenosyl-L-methionine = 1,2-di-(9Z,12Z-octadecadienoyl)-sn-glycero-3-phosphocholine + S-adenosyl-L-homocysteine + H(+) [RHEA:70747]
  1,2-di-(9Z,12Z-octadecadienoyl)-sn-glycero-3-phosphoethanolamine + S-adenosyl-L-methionine = 1,2-di-(9Z,12Z-octadecadienoyl)-sn-glycero-3-phospho-N-methylethanolamine + S-adenosyl-L-homocysteine + H(+) [RHEA:70739]
Member: phosphatidylethanolamine N-methyltransferase (EC 2.1.1.17); phosphatidyl-N-methylethanolamine N-methyltransferase (EC 2.1.1.71). Genes: PEMT (A0A4X2KS94)
  a 1,2-diacyl-sn-glycero-3-phosphoethanolamine + S-adenosyl-L-methionine = a 1,2-diacyl-sn-glycero-3-phospho-N-methylethanolamine + S-adenosyl-L-homocysteine + H(+) [RHEA:11164]
  a 1,2-diacyl-sn-glycero-3-phospho-N,N-dimethylethanolamine + S-adenosyl-L-methionine = a 1,2-diacyl-sn-glycero-3-phosphocholine + S-adenosyl-L-homocysteine + H(+) [RHEA:32739]
  a 1,2-diacyl-sn-glycero-3-phospho-N-methylethanolamine + S-adenosyl-L-methionine = a 1,2-diacyl-sn-glycero-3-phospho-N,N-dimethylethanolamine + S-adenosyl-L-homocysteine + H(+) [RHEA:32735]
  1,2-di-(9Z,12Z-octadecadienoyl)-sn-glycero-3-phospho-N-methylethanolamine + S-adenosyl-L-methionine = 1,2-di-(9Z,12Z-octadecadienoyl)-sn-glycero-3-phospho-N,N-dimethylethanolamine + S-adenosyl-L-homocysteine + H(+) [RHEA:70743]
  1,2-di-(9Z,12Z,15Z-octadecatrienoyl)-sn-glycero-3-phospho-N,N-dimethylethanolamine + S-adenosyl-L-methionine = 1,2-di-(9Z,12Z,15Z-octadecatrienoyl)-sn-glycero-3-phosphocholine + S-adenosyl-L-homocysteine + H(+) [RHEA:70759]
  1,2-di-(9Z,12Z-octadecadienoyl)-sn-glycero-3-phosphoethanolamine + S-adenosyl-L-methionine = 1,2-di-(9Z,12Z-octadecadienoyl)-sn-glycero-3-phospho-N-methylethanolamine + S-adenosyl-L-homocysteine + H(+) [RHEA:70739]
  1-hexadecanoyl-2-(4Z,7Z,10Z,13Z,16Z,19Z-docosahexaenoyl)-sn-glycero-3-phospho-N-methylethanolamine + S-adenosyl-L-methionine = 1-hexadecanoyl-2-(4Z,7Z,10Z,13Z,16Z,19Z-docosahexaenoyl)-sn-glycero-3-phospho-N,N-dimethylethanolamine + S-adenosyl-L-homocysteine + H(+) [RHEA:70767]
  1-hexadecanoyl-2-(4Z,7Z,10Z,13Z,16Z,19Z-docosahexaenoyl)-sn-glycero-3-phosphoethanolamine + S-adenosyl-L-methionine = 1-hexadecanoyl-2-(4Z,7Z,10Z,13Z,16Z,19Z-docosahexaenoyl)-sn-glycero-3-phospho-N-methylethanolamine + S-adenosyl-L-homocysteine + H(+) [RHEA:70763]
  1,2-di-(9Z,12Z-octadecadienoyl)-sn-glycero-3-phospho-N,N-dimethylethanolamine + S-adenosyl-L-methionine = 1,2-di-(9Z,12Z-octadecadienoyl)-sn-glycero-3-phosphocholine + S-adenosyl-L-homocysteine + H(+) [RHEA:70747]
  1,2-di-(9Z-octadecenoyl)-sn-glycero-3-phospho-N-methylethanolamine + S-adenosyl-L-methionine = 1,2-di-(9Z-octadecenoyl)-sn-glycero-3-phospho-N,N-dimethylethanolamine + S-adenosyl-L-homocysteine + H(+) [RHEA:46112]
  1,2-di-(9Z,12Z,15Z-octadecatrienoyl)-sn-glycero-3-phospho-N-methylethanolamine + S-adenosyl-L-methionine = 1,2-di-(9Z,12Z,15Z-octadecatrienoyl)-sn-glycero-3-phospho-N,N-dimethylethanolamine + S-adenosyl-L-homocysteine + H(+) [RHEA:70755]
  1,2-di-(9Z-octadecenoyl)-sn-glycero-3-phospho-N,N-dimethylethanolamine + S-adenosyl-L-methionine = 1,2-di-(9Z-octadecenoyl)-sn-glycero-3-phosphocholine + S-adenosyl-L-homocysteine + H(+) [RHEA:70623]
  1,2-di-(9Z,12Z,15Z-octadecatrienoyl)-sn-glycero-3-phosphoethanolamine + S-adenosyl-L-methionine = 1,2-di-(9Z,12Z,15Z-octadecatrienoyl)-sn-glycero-3-phospho-N-methylethanolamine + S-adenosyl-L-homocysteine + H(+) [RHEA:70751]
  1,2-di-(9Z-octadecenoyl)-sn-glycero-3-phosphoethanolamine + S-adenosyl-L-methionine = 1,2-di-(9Z-octadecenoyl)-sn-glycero-3-phospho-N-methylethanolamine + S-adenosyl-L-homocysteine + H(+) [RHEA:70619]
  1-hexadecanoyl-2-(4Z,7Z,10Z,13Z,16Z,19Z-docosahexaenoyl)-sn-glycero-3-phospho-N,N-dimethylethanolamine + S-adenosyl-L-methionine = 1-hexadecanoyl-2-(4Z,7Z,10Z,13Z,16Z,19Z-docosahexaenoyl)-sn-glycero-3-phosphocholine + S-adenosyl-L-homocysteine + H(+) [RHEA:70771]
